Pathway: Sulfur relay system - Ignavibacterium album
KEGG pathway ial04122
Organism: Ignavibacterium album (Prokaryotes > Bacteria > Ignavibacteriota > Ignavibacterium)
Projected from a reference pathway through KEGG orthologs, so not all of it need apply to this organism.
Class: Genetic Information Processing > Folding, sorting and degradation

Ubiquitin and ubiquitin-like proteins (Ubls) are signalling messengers that control many cellular functions, such as cell proliferation, apoptosis, and DNA repair. It is suggested that Ub-protein modification evolved from prokaryotic sulfurtransfer systems. Molybdenum cofactor (Moco) and thiamin are sulfur-containing cofactors whose biosynthesis includes a key sulfur transfer step that uses unique sulfur carrier proteins, MoaD and ThiS. Ubiquitin, MoaD, and ThiS are all structurally related proteins whose C-termini are activated through adenylation by homologous E1-like enzymes. s2T biosynthesis may share similar chemistry with Moco and thiamin synthesis. In Saccharomyces cerevisiae, Urm1 and Uba4 function as part of a ubl protein conjugation system, though they have sequence homology to bacterial sulfur-transfer enzymes and the ability to function in sulfur transfer.

Genes
- iscS (IALB_1634): Cysteine desulfurase [K04487; EC 2.8.1.7]
- moaC (IALB_2808): Molybdenum cofactor biosynthesis enzyme C [K03637; EC 4.6.1.17]
